A KEGG organism pathway
Organism: Spinacia oleracea (spinach) (Eukaryotes > Plants > Eudicots > Goosefoot family)
The steps and any description are KEGG's general ones. This genome's genes are matched to them by orthology.
Only part of this genome's gene assignments is listed here.

[Reaction sequence 1]
1) L-Aspartate => Iminoaspartate. L-Aspartate + Oxygen <=> Iminoaspartate + Hydrogen peroxide (R00481, EC 1.4.3.16). Catalysed by L-aspartate oxidase: 110802698.
2) Iminoaspartate => Quinolinate. Quinolinate + 2 H2O + Orthophosphate <=> Iminoaspartate + Glycerone phosphate (R04292, EC 2.5.1.72). Catalysed by quinolinate synthase: 110802365.
3) Quinolinate => Nicotinate D-ribonucleotide. Nicotinate D-ribonucleotide + Diphosphate + CO2 <=> Quinolinate + 5-Phospho-alpha-D-ribose 1-diphosphate (R03348, EC 2.4.2.19). Catalysed by nicotinate-nucleotide pyrophosphorylase (carboxylating): 110782161.
4) Nicotinate D-ribonucleotide <=> Deamino-NAD+. ATP + Nicotinate D-ribonucleotide <=> Diphosphate + Deamino-NAD+ (R03005, EC 2.7.7.1, 2.7.7.18). Catalysed by nicotinamide mononucleotide adenylyltransferase: 110790129.
5) Deamino-NAD+ => NAD+. ATP + Deamino-NAD+ + L-Glutamine + H2O <=> AMP + Diphosphate + NAD+ + L-Glutamate (R00257, EC 6.3.5.1). Catalysed by NAD+ synthase (glutamine-hydrolysing): 110803419, 110803425.

[Further reactions]
- Nicotinate D-ribonucleotide <=> Nicotinate. Nicotinate D-ribonucleotide + Diphosphate + ADP + Orthophosphate <=> Nicotinate + 5-Phospho-alpha-D-ribose 1-diphosphate + ATP + H2O + H+ (R01724, EC 6.3.4.21). Catalysed by nicotinate phosphoribosyltransferase: 110775277.
- Nicotinate D-ribonucleotide => Nicotinate D-ribonucleoside. Nicotinate D-ribonucleotide + H2O <=> Nicotinate D-ribonucleoside + Orthophosphate (R03346, EC 3.1.3.5, 3.1.3.-). Catalysed by 5'/3'-nucleotidase: 110796923, 110797735, 110801045; pyrimidine and pyridine-specific 5'-nucleotidase: 110788331.
- Nicotinate D-ribonucleoside => Nicotinate. Nicotinate D-ribonucleoside + H2O <=> Nicotinate + D-Ribose (R10046, EC 3.2.2.3). Catalysed by uridine nucleosidase: 110777882, 110785951.
- Deamino-NAD+ => Nicotinate D-ribonucleotide. Deamino-NAD+ + H2O <=> AMP + Nicotinate D-ribonucleotide (R03004, EC 3.6.1.22, 3.6.1.9). Catalysed by ectonucleotide pyrophosphatase/phosphodiesterase family member 1/3: 110793855; NAD+ diphosphatase: 110792179; ADP-ribose/NAD+ diphosphatase: 110782745, 110787100.
- Nicotinamide => Nicotinate. Nicotinamide + H2O <=> Nicotinate + Ammonia (R01268, EC 3.5.1.19). Catalysed by nicotinamidase: 110801399, 110804658; nicotinamidase: 110781986.
- NAD+ => Nicotinamide D-ribonucleotide. NAD+ + H2O <=> AMP + Nicotinamide D-ribonucleotide (R00103, EC 3.6.1.22, 3.6.1.9). Catalysed by ectonucleotide pyrophosphatase/phosphodiesterase family member 1/3: 110793855; NAD+ diphosphatase: 110792179; ADP-ribose/NAD+ diphosphatase: 110782745, 110787100.
- Nicotinamide D-ribonucleotide <=> NAD+. ATP + Nicotinamide D-ribonucleotide <=> Diphosphate + NAD+ (R00137, EC 2.7.7.1, 2.7.7.18). Catalysed by nicotinamide mononucleotide adenylyltransferase: 110790129.
- NAD+ => NADP+. ATP + NAD+ <=> ADP + NADP+ (R00104, EC 2.7.1.23). Catalysed by NAD+ kinase: 110781995, 110782691, 110801224.
- NAD+ => Nicotinamide. NAD+ + Histone N6-acetyl-L-lysine + H2O <=> Nicotinamide + Histone-L-lysine + O-Acetyl-ADP-ribose + H+ (R10633, EC 2.3.1.286). Catalysed by NAD-dependent protein deacetylase/lipoamidase sirtuin 4: 110775580; NAD-dependent protein deacetylase sirtuin 6: 110782746.
- NAD+ => Nicotinamide. NAD+ + Protein N6-acetyl-L-lysine + H2O <=> Nicotinamide + Protein lysine + O-Acetyl-ADP-ribose + H+ (R10634, EC 2.3.1.286). Catalysed by NAD-dependent protein deacetylase/lipoamidase sirtuin 4: 110775580; NAD-dependent protein deacetylase sirtuin 6: 110782746.
- Nicotinamide D-ribonucleotide => Nicotinamide-beta-riboside. Nicotinamide D-ribonucleotide + H2O <=> Nicotinamide-beta-riboside + Orthophosphate (R02323, EC 3.1.3.5, 3.1.3.-). Catalysed by 5'/3'-nucleotidase: 110796923, 110797735, 110801045; pyrimidine and pyridine-specific 5'-nucleotidase: 110788331.
- Nicotinamide-beta-riboside => Nicotinamide. Nicotinamide-beta-riboside + H2O <=> Nicotinamide + D-Ribose (R01273, EC 3.2.2.3). Catalysed by uridine nucleosidase: 110777882, 110785951.

Name of this pathway: Nicotinate and nicotinamide metabolism - Spinacia oleracea (spinach)
KEGG pathway soe00760
Class: Metabolism > Metabolism of cofactors and vitamins

[Modules complete in this genome]
- NAD biosynthesis, aspartate => quinolinate => NAD (M00115)
